Protein biosynthesis > mRNA quality control > Exon Junction complex (EJC) > core components > component Magoh
Brassica napus, MapMan bin assignment (PLAZA 5.0)

Identifier: 17.3.1.1.2
Parent bin: Protein biosynthesis > mRNA quality control > Exon Junction complex (EJC) > core components

Genes assigned to this bin (4):
- C05p00070
- A10p00100
- A09p69360
- C08p54180
